# Caprolactam degradation - Shewanella carassii
KEGG pathway scaa00930
Organism: Shewanella carassii (Prokaryotes > Bacteria > other Gammaproteobacteria > Shewanella)
Projected from a reference pathway through KEGG orthologs, so not all of it need apply to this organism.
Only part of this genome's gene assignments is listed here.
Class: Metabolism > Xenobiotics biodegradation and metabolism

Reactions
- 5-Carboxy-2-pentenoyl-CoA => (3S)-3-Hydroxyadipyl-CoA. 5-Carboxy-2-pentenoyl-CoA + H2O <=> (3S)-3-Hydroxyadipyl-CoA (R06942, EC 4.2.1.17). Catalysed by 3-hydroxyacyl-CoA dehydrogenase / enoyl-CoA hydratase / 3-hydroxybutyryl-CoA epimerase: fadJ (TUM17387_24300); 3-hydroxyacyl-CoA dehydrogenase / enoyl-CoA hydratase / 3-hydroxybutyryl-CoA epimerase / enoyl-CoA isomerase: fadB (TUM17387_00140).
- (3S)-3-Hydroxyadipyl-CoA => 3-Oxoadipyl-CoA. (3S)-3-Hydroxyadipyl-CoA + NAD+ <=> 3-Oxoadipyl-CoA + NADH + H+ (R06941, EC 1.1.1.35). Catalysed by 3-hydroxyacyl-CoA dehydrogenase / enoyl-CoA hydratase / 3-hydroxybutyryl-CoA epimerase: fadJ; 3-hydroxyacyl-CoA dehydrogenase / enoyl-CoA hydratase / 3-hydroxybutyryl-CoA epimerase / enoyl-CoA isomerase: fadB.
